Organism: Mus musculus (translated from human by orthology)

Regulation collected from pathway and interaction resources:
Prkca activates [this gene product] [ACSN, PhosphoSite, Wang, iPTMnet, phosphoELM; PMID 11313945, 11940581, 12958364, 15567848, 21386996, 12058067, 18187448, 18722532, 20188673, 21570469, 21586567, 23955714, 26806653]
Prkcb (Protein kinase C beta type) activates [this gene product] [ACSN, Wang; PMID 11313945, 11940581, 12958364, 15567848, 21386996]
Prkcd (Protein kinase C delta type) acts on [this gene product] [ACSN, PhosphoSite, iPTMnet, phosphoELM; PMID 11313945, 11940581, 12958364, 15567848, 21386996]
Prkce (Protein kinase C epsilon type) acts on [this gene product] [ACSN, PhosphoSite, iPTMnet, phosphoELM; PMID 11313945, 11940581, 12958364, 15567848, 21386996]
Timp3 (Metalloproteinase inhibitor 3) acts on [this gene product] [BioGRID, Cellinker, HINT, HPRD, LRdb; PMID 12044879, 18638486, 33961781, 20980382]
Mapk3 (Mitogen-activated protein kinase 3) activates [this gene product] [InnateDB, PhosphoNetworks, PhosphoSite, REACH, RLIMS-P, SIGNOR, Sparser, Wang, iPTMnet, phosphoELM; PMID 12058067, 18187448, 21570469]
Notch1 (Neurogenic locus notch homolog protein 1) acts on [this gene product] [CellCall, HPRD, KEGG-MEDICUS, Ramilowski2015; PMID 29966664, 10882063, 9620803]
Tnf (Tumor necrosis factor) activates [this gene product] [HPRD, REACH, Wang; PMID 10799478, 12135369, 25499189]
Axl (Tyrosine-protein kinase receptor UFO) acts on [this gene product] [Cellinker; PMID 27237127, 31917795]
Lck (Proto-oncogene tyrosine-protein kinase LCK) acts on [this gene product] [PhosphoSite; PMID 12621058, 15743820]
Mapk1 (Mitogen-activated protein kinase 1) acts on [this gene product] [InnateDB, PhosphoSite, REACH, iPTMnet; PMID 12058067, 18187448]
Mapk14 (Mitogen-activated protein kinase 14) activates [this gene product] [PhosphoSite, SIGNOR, dbPTM, iPTMnet, phosphoELM; PMID 20188673, 12058067]
Ptpn3 (Tyrosine-protein phosphatase non-receptor type 3) acts on [this gene product] [DOMINO, HINT, HPRD, Lit-BM-17, PDZBase, SPIKE; PMID 12207026, 37200868]
Tgfa (Protransforming growth factor alpha) acts on [this gene product] [Cellinker, HPRD; PMID 23801765, 11823465]
Egfr (Epidermal growth factor receptor) acts on [this gene product] [Cellinker; PMID 29540993]
Erbb4 (Receptor tyrosine-protein kinase erbB-4) acts on [this gene product] [Cellinker, HPRD, PhosphoPoint; PMID 15534001]
Gpr50 (Melatonin-related receptor) activates [this gene product] [SIGNOR; PMID 32405532]
Itga5 (Integrin alpha-5) acts on [this gene product] [HPMR; PMID 14970227]
Sp1 activates [this gene product] [SPIKE, Wang; PMID 19772640]
Src (Proto-oncogene tyrosine-protein kinase Src) activates [this gene product] [SIGNOR; PMID 25371038]
Signalling regulators without a cited paper, each activates [this gene product]: Duox1, Irf6 [Wang]
Signalling regulators without a cited paper, each acts on [this gene product]: Ephb2 [PhosphoPoint]
Sp1 induces transcription of [this gene product] [ARACNe-GTEx, DoRothEA-A, ExTRI, HTRI, HTRIdb, TRRUST, DoRothEA confidence A; PMID 19772640, 22705645]
Ar (Androgen receptor) regulates transcription of [this gene product] [HTRIdb; PMID 20610535]
Foxp3 (Forkhead box protein P3) regulates transcription of [this gene product] [HTRIdb; PMID 20554955]
Sox9 (Transcription factor SOX-9) induces transcription of [this gene product] [ExTRI, NTNU.Curated; PMID 23548270]
Transcription factors without a cited paper, each regulates transcription of [this gene product]: Hif1a [ARACNe-GTEx, TFe, DoRothEA confidence A]
Phosphorylation at Tyr702 by Src [PhosphoSite]
Phosphorylation at Thr735 by Mapk3 [KEA, PhosphoNetworks, PhosphoSite, REACH, RLIMS-P, SIGNOR, Sparser, phosphoELM; PMID 12058067, 18187448, 21570469]; Mapk14 [PhosphoSite, SIGNOR, dbPTM, phosphoELM; PMID 20188673, 12058067]; Mapk1 [PhosphoSite, REACH; PMID 18187448]; Prkcd [PhosphoSite, phosphoELM]; Prkce [PhosphoSite, phosphoELM]; Prkca [PhosphoSite, phosphoELM]
Phosphorylation at Ser794 by Plk2 [PhosphoSite, REACH; PMID 24338472]
Phosphorylation at Ser822 by Lck [KEA; PMID 12621058, 15743820]
Binding partners, no direction known: Dlg1 [DOMINO, HINT, HPRD, IntAct, Lit-BM-17, SPIKE; PMID 12668732, 18930083]; Mad2l1 [HPRD, Lit-BM-17, SPIKE; PMID 10527948, 11741929, 17145710]

Target: Adam17
Identifier: Q9Z0F8
Protein name: Disintegrin and metalloproteinase domain-containing protein 17